NADH dehydrogenase in Allocoleopsis franciscana PCC 7113

Genome GCF_000317515.1 (Cyanobacteriota); 14 of 15 orthologous groups present.

- NuoB, NADH:ubiquinone oxidoreductase 20 kD subunit (chain B) or related Fe-S oxidoreductase (COG0377; EC 7.1.1.2): MIC7113_RS00345 (WP_216596396.1, 248 aa)
  a ubiquinone + NADH + 5 H(+)(in) = a ubiquinol + NAD(+) + 4 H(+)(out)
- NuoD, NADH:ubiquinone oxidoreductase 49 kD subunit (chain D) (COG0649; EC 7.1.1.2): MIC7113_RS08900 (WP_015181842.1, 394 aa), MIC7113_RS18520 (WP_015183700.1, 394 aa)
  a ubiquinone + NADH + 5 H(+)(in) = a ubiquinol + NAD(+) + 4 H(+)(out)
- NuoK, NADH:ubiquinone oxidoreductase subunit 11 or 4L (chain K) (COG0713; EC 7.1.1.2): MIC7113_RS18180 (WP_015183635.1, 103 aa)
  a ubiquinone + NADH + 5 H(+)(in) = a ubiquinol + NAD(+) + 4 H(+)(out)
- NuoA, NADH:ubiquinone oxidoreductase subunit 3 (chain A) (COG0838; EC 7.1.1.2): MIC7113_RS00350 (WP_015180177.1, 120 aa)
  a ubiquinone + NADH + 5 H(+)(in) = a ubiquinol + NAD(+) + 4 H(+)(out)
- NuoJ, NADH:ubiquinone oxidoreductase subunit 6 (chain J) (COG0839; EC 7.1.1.2): MIC7113_RS18175 (WP_015183634.1, 207 aa)
  a ubiquinone + NADH + 5 H(+)(in) = a ubiquinol + NAD(+) + 4 H(+)(out)
- NuoC, NADH:ubiquinone oxidoreductase 27 kD subunit (chain C) (COG0852; EC 7.1.1.2): MIC7113_RS00340 (WP_015180175.1, 174 aa)
  a ubiquinone + NADH + 5 H(+)(in) = a ubiquinol + NAD(+) + 4 H(+)(out)
- NuoH, NADH:ubiquinone oxidoreductase subunit 1 (chain H) (COG1005; EC 7.1.1.2): MIC7113_RS18165 (WP_015183632.1, 372 aa)
  a ubiquinone + NADH + 5 H(+)(in) = a ubiquinol + NAD(+) + 4 H(+)(out)
- NuoN, NADH:ubiquinone oxidoreductase subunit 2 (chain N) (COG1007; EC 7.1.1.2): MIC7113_RS05810 (WP_015181246.1, 523 aa)
  a ubiquinone + NADH + 5 H(+)(in) = a ubiquinol + NAD(+) + 4 H(+)(out)
- NuoM, NADH:ubiquinone oxidoreductase subunit 4 (chain M) (COG1008; EC 7.1.1.2): MIC7113_RS02535 (WP_172642266.1, 527 aa), MIC7113_RS07530 (WP_015181580.1, 505 aa), MIC7113_RS15465 (WP_015183093.1, 561 aa), MIC7113_RS20055 (WP_015184001.1, 542 aa), MIC7113_RS20180 (WP_015184027.1, 500 aa)
  a ubiquinone + NADH + 5 H(+)(in) = a ubiquinol + NAD(+) + 4 H(+)(out)
- NuoL, Membrane H+-translocase/NADH:ubiquinone oxidoreductase subunit 5 (chain L)/Multisubunit Na+/H+ antiporter, MnhA subunit (COG1009; EC 7.1.1.2): MIC7113_RS02540 (WP_015180609.1, 690 aa), MIC7113_RS07525 (WP_015181579.1, 621 aa), MIC7113_RS20185 (WP_015184028.1, 632 aa)
  a ubiquinone + NADH + 5 H(+)(in) = a ubiquinol + NAD(+) + 4 H(+)(out)
- NuoG, NADH dehydrogenase/NADH:ubiquinone oxidoreductase 75 kD subunit (chain G) (COG1034; EC 7.1.1.2): MIC7113_RS14780 (WP_015182970.1, 238 aa)
  a ubiquinone + NADH + 5 H(+)(in) = a ubiquinol + NAD(+) + 4 H(+)(out)
- NuoI, Formate hydrogenlyase subunit 6/NADH:ubiquinone oxidoreductase 23 kD subunit (chain I) (COG1143; EC 7.1.1.2): MIC7113_RS04590 (WP_015181003.1, 134 aa), MIC7113_RS04700 (WP_015181026.1, 98 aa), MIC7113_RS18170 (WP_172642285.1, 201 aa), MIC7113_RS34630 (WP_015182252.1, 74 aa)
  a ubiquinone + NADH + 5 H(+)(in) = a ubiquinol + NAD(+) + 4 H(+)(out)
- NuoF, NADH:ubiquinone oxidoreductase, NADH-binding 51 kD subunit (chain F) (COG1894; EC 7.1.1.2): MIC7113_RS14775 (WP_015182969.1, 542 aa)
  a ubiquinone + NADH + 5 H(+)(in) = a ubiquinol + NAD(+) + 4 H(+)(out)
- NuoE, NADH:ubiquinone oxidoreductase 24 kD subunit (chain E) (COG1905; EC 7.1.1.2): MIC7113_RS14770 (WP_015182968.1, 201 aa), MIC7113_RS14775 (WP_015182969.1, 542 aa), MIC7113_RS26325 (WP_015185246.1, 232 aa)
  a ubiquinone + NADH + 5 H(+)(in) = a ubiquinol + NAD(+) + 4 H(+)(out)
Not found in this genome: NDUFA12 (COG3761)
